Protein modification > phosphorylation > CAMK protein kinase superfamily > protein kinase (CDPK)
Brassica napus, MapMan bin assignment (PLAZA 5.0)

Identifier: 18.4.5.4
Parent bin: Protein modification > phosphorylation > CAMK protein kinase superfamily

Genes assigned to this bin (103):
A02p05500, A10p25620, C04p27890, A02p01420, C03p25740, A05p23570, C03p34600, C07p46630, A05p14110, A03p64060, C01p18740, C04p64890, C01p03590, C09p33180, C04p18880, C03p06310, A10p20320, C02p40110, C09p13300, A03p36680, A02p25290, A03p41770, A03p54620, C04p69270, A07p40420,
A10p31300, C09p11990, A01p14950, C02p60820, C07p61520, C02p60800, C06p49950, C09p55510, A02p05560, A02p40900, A02p40930, C03p20740, C07p05190, A04p07470, A03p05420, A04p31850, C01p43710, A06p15110, A09p06860, C07p52940, C04p60950, C08p42910, C06p24590, A01p03240, A06p34540,
A05p02600, BNapus_Darmor_BZH_scaffold_38p02390, C01p16030, C02p05660, A07p17670, C05p57410, C04p18470, C06p48770, C02p60810, C09p71940, A04p27370, A09p26140, C07p25630, A03p28620, C04p03100, C07p61080, A06p34100, A03p17650, C05p17320, A06p33510, A03p21740, C04p41130, A09p59610, C03p58830, C09p07590,
C07p05990, C03p44320, C09p56920, A10p20250, A07p23480, C03p02260, A01p13300, C03p58110, A09p10120, A05p38510, A09p44990, A02p40890, C03p51150, A09p50390, A04p24220, C05p37020, BNapus_Darmor_BZH_scaffold_146p00070, A03p48530, A03p01890, A07p41530, A07p03040, A09p11290, A03p67330, C08p27090, C09p64700,
C08p33060, C09p56850, BNapus_Darmor_BZH_scaffold_38p02560
